Organism: Capsicum annuum
Source: MapMan bin assignment (PLAZA 5.0)

Ribitol kinase (1):
CAN.G584.11

Hydrolase (1):
CAN.G694.18

Synthetase (1):
CAN.G274.15

Monofunctional GTP cyclohydrolase II (1):
CAN.G820.10

Bifunctional GTP cyclohydrolase II (RibA) and DHBP synthase (3):
CAN.G3185.1, CAN.G523.39, CAN.G939.7

Pyrimidine deaminase (1):
CAN.G78.54

Pyrimidine reductase (1):
CAN.G1807.2

Pyrimidine phosphatase (1):
CAN.G774.32

Lumazine synthase (2):
CAN.G607.11, CAN.G566.44

Riboflavin synthase (5):
CAN.G248.11, CAN.G248.33, CAN.G851.1, CAN.G248.14, CAN.G248.16

Riboflavin kinase (1):
CAN.G424.10

MapMan bin: Coenzyme metabolism > FMN/FAD biosynthesis
Identifier: 7.10
Parent bin: Coenzyme metabolism
Child terms with annotated genes: Coenzyme metabolism > FMN/FAD biosynthesis > ribitol kinase (1); Coenzyme metabolism > FMN/FAD biosynthesis > FMN hydrolase (1); Coenzyme metabolism > FMN/FAD biosynthesis > FAD synthetase (RibF) (1); Coenzyme metabolism > FMN/FAD biosynthesis > monofunctional GTP cyclohydrolase II (RibA) (1); Coenzyme metabolism > FMN/FAD biosynthesis > bifunctional GTP cyclohydrolase II (RibA) and DHBP synthase (RibB) (3); Coenzyme metabolism > FMN/FAD biosynthesis > pyrimidine deaminase (PyrD) (1); Coenzyme metabolism > FMN/FAD biosynthesis > pyrimidine reductase (PyrR) (1); Coenzyme metabolism > FMN/FAD biosynthesis > pyrimidine phosphatase (PyrP) (1); Coenzyme metabolism > FMN/FAD biosynthesis > lumazine synthase (RibE) (2); Coenzyme metabolism > FMN/FAD biosynthesis > riboflavin synthase (RibC) (5); Coenzyme metabolism > FMN/FAD biosynthesis > riboflavin kinase (1)
